L-threonine biosynthesis in Xenorhabdus koppenhoeferi

Class: Amino-acid biosynthesis. Proteins placed by automatic annotation (unreviewed entries).

Sub-pathway: L-threonine from L-aspartate
Step 1 of 5: aspartate kinase (EC 2.7.2.4). Genes: SAMN05421784_12246 (A0A1I7IPX6)
  L-aspartate + ATP = 4-phospho-L-aspartate + ADP [RHEA:23776]
Step 1 of 5: aspartate kinase (EC 2.7.2.4); homoserine dehydrogenase (EC 1.1.1.3). Genes: SAMN05421784_13515 (A0A1I7JLX4), SAMN05421784_13625 (A0A1I7JP47)
  L-aspartate + ATP = 4-phospho-L-aspartate + ADP [RHEA:23776]
  L-homoserine + NAD(+) = L-aspartate 4-semialdehyde + NADH + H(+) [RHEA:15757]
  L-homoserine + NADP(+) = L-aspartate 4-semialdehyde + NADPH + H(+) [RHEA:15761]
Step 2 of 5: aspartate-semialdehyde dehydrogenase (EC 1.2.1.11). Genes: asd (SAMN05421784_1391, A0A1I7JUR1)
  L-aspartate 4-semialdehyde + phosphate + NADP(+) = 4-phospho-L-aspartate + NADPH + H(+) [RHEA:24284]
Step 4 of 5: homoserine kinase (EC 2.7.1.39). Genes: thrB (SAMN05421784_13514, A0A1I7JLV5)
  L-homoserine + ATP = O-phospho-L-homoserine + ADP + H(+) [RHEA:13985]
Step 5 of 5: threonine synthase (EC 4.2.3.1). Genes: SAMN05421784_13513 (A0A1I7JLU3)
  O-phospho-L-homoserine + H2O = L-threonine + phosphate [RHEA:10840]
